Glycine cleavage in Sedimentisphaera salicampi ST-PulAB-D4

Genome GCF_002117005.1 (Planctomycetota); 2 of 5 orthologous groups present.

- GcvT, Glycine cleavage system protein T (aminomethyltransferase) (COG0404; EC 2.1.2.10): STSP1_RS11595 (WP_085756489.1, 230 aa)
  N(6)-[(R)-S(8)-aminomethyldihydrolipoyl]-L-lysyl-[protein] + (6S)-5,6,7,8-tetrahydrofolate = N(6)-[(R)-dihydrolipoyl]-L-lysyl-[protein] + (6R)-5,10-methylene-5,6,7,8-tetrahydrofolate + NH4(+)
- Lpd, Dihydrolipoyl dehydrogenase (COG1249; EC 1.8.1.4): STSP1_RS09270 (WP_085756071.1, 475 aa), STSP1_RS11655 (WP_085756500.1, 459 aa)
  N(6)-[(R)-dihydrolipoyl]-L-lysyl-[protein] + NAD(+) = N(6)-[(R)-lipoyl]-L-lysyl-[protein] + NADH + H(+)
Not found in this genome: GcvP1 (COG0403), GcvP2 (COG1003), GcvH (COG0509)
